Clusters of the STRING functional association network
Organism: Fusarium kuroshium
Each line gives the genes, then the name.

CDV36_015874 (Putative Delta(7)-sterol 5(6)-desaturase); CDV36_015718 (FAD-binding PCMH-type domain-containing protein); CDV36_015404 (Putative squalene synthase); CDV36_015508 (Fatty acid hydroxylase domain-containing protein); CDV36_014842 (Fatty acid hydroxylase domain-containing protein); CDV36_014013 (Uncharacterized protein); CDV36_013727 (Uncharacterized protein); CDV36_013573 (FAD_binding_4 domain-containing protein); CDV36_013532 (Delta(14)-sterol reductase); CDV36_013048 (Uncharacterized protein); CDV36_012895 (Uncharacterized protein); CDV36_011375 (Sterol 24-C-methyltransferase); CDV36_011256 (Fatty acid hydroxylase domain-containing protein); CDV36_011491 (3Beta_HSD domain-containing protein); CDV36_010867 (Uncharacterized protein); CDV36_010332 (Methyltransf_11 domain-containing protein); CDV36_009351 (Eburicol 14-alpha-demethylase); CDV36_008725 (Uncharacterized protein); CDV36_008273 (Ceramide very long chain fatty acid hydroxylase); CDV36_008003 (Uncharacterized protein); CDV36_007928 (Uncharacterized protein); CDV36_007669 (Uncharacterized protein); CDV36_006655 (Uncharacterized protein); CDV36_006319 (Uncharacterized protein); CDV36_006057 (Zn(2)-C6 fungal-type domain-containing protein); CDV36_005804 (Eburicol 14-alpha-demethylase); CDV36_005605 (Uncharacterized protein); CDV36_005512 (Uncharacterized protein); CDV36_005256 (Uncharacterized protein); CDV36_004381 (Uncharacterized protein); CDV36_004354 (C-8 sterol isomerase); CDV36_003413 (Epimerase domain-containing protein); CDV36_003581 (FAD-binding PCMH-type domain-containing protein); CDV36_003383 (3Beta_HSD domain-containing protein); CDV36_003001 (Uncharacterized protein); CDV36_002974 (Uncharacterized protein); CDV36_002104 (Methyltransf_11 domain-containing protein); CDV36_001759 (Uncharacterized protein); CDV36_000668 (Terpene cyclase/mutase family member); CDV36_000555 (Uncharacterized protein); CDV36_000338 (Zn(2)-C6 fungal-type domain-containing protein); CDV36_000349 (Fatty acid hydroxylase domain-containing protein); CDV36_000339 (Uncharacterized protein) -> Steroid biosynthesis, and Endogenous sterols
CDV36_015874 (Putative Delta(7)-sterol 5(6)-desaturase); CDV36_015718 (FAD-binding PCMH-type domain-containing protein); CDV36_015404 (Putative squalene synthase); CDV36_015508 (Fatty acid hydroxylase domain-containing protein); CDV36_014842 (Fatty acid hydroxylase domain-containing protein); CDV36_014013 (Uncharacterized protein); CDV36_013573 (FAD_binding_4 domain-containing protein); CDV36_013532 (Delta(14)-sterol reductase); CDV36_013048 (Uncharacterized protein); CDV36_012895 (Uncharacterized protein); CDV36_011375 (Sterol 24-C-methyltransferase); CDV36_011256 (Fatty acid hydroxylase domain-containing protein); CDV36_011491 (3Beta_HSD domain-containing protein); CDV36_010867 (Uncharacterized protein); CDV36_010332 (Methyltransf_11 domain-containing protein); CDV36_009351 (Eburicol 14-alpha-demethylase); CDV36_008273 (Ceramide very long chain fatty acid hydroxylase); CDV36_008003 (Uncharacterized protein); CDV36_007928 (Uncharacterized protein); CDV36_007669 (Uncharacterized protein); CDV36_006319 (Uncharacterized protein); CDV36_006057 (Zn(2)-C6 fungal-type domain-containing protein); CDV36_005804 (Eburicol 14-alpha-demethylase); CDV36_005605 (Uncharacterized protein); CDV36_005512 (Uncharacterized protein); CDV36_005256 (Uncharacterized protein); CDV36_004381 (Uncharacterized protein); CDV36_004354 (C-8 sterol isomerase); CDV36_003413 (Epimerase domain-containing protein); CDV36_003581 (FAD-binding PCMH-type domain-containing protein); CDV36_003383 (3Beta_HSD domain-containing protein); CDV36_002974 (Uncharacterized protein); CDV36_002104 (Methyltransf_11 domain-containing protein); CDV36_001759 (Uncharacterized protein); CDV36_000668 (Terpene cyclase/mutase family member); CDV36_000555 (Uncharacterized protein); CDV36_000349 (Fatty acid hydroxylase domain-containing protein) -> Steroid biosynthesis, and Endogenous sterols
CDV36_015874 (Putative Delta(7)-sterol 5(6)-desaturase); CDV36_015718 (FAD-binding PCMH-type domain-containing protein); CDV36_015404 (Putative squalene synthase); CDV36_015508 (Fatty acid hydroxylase domain-containing protein); CDV36_014842 (Fatty acid hydroxylase domain-containing protein); CDV36_014013 (Uncharacterized protein); CDV36_013573 (FAD_binding_4 domain-containing protein); CDV36_013532 (Delta(14)-sterol reductase); CDV36_013048 (Uncharacterized protein); CDV36_011375 (Sterol 24-C-methyltransferase); CDV36_011256 (Fatty acid hydroxylase domain-containing protein); CDV36_011491 (3Beta_HSD domain-containing protein); CDV36_010867 (Uncharacterized protein); CDV36_010332 (Methyltransf_11 domain-containing protein); CDV36_009351 (Eburicol 14-alpha-demethylase); CDV36_007928 (Uncharacterized protein); CDV36_007669 (Uncharacterized protein); CDV36_006319 (Uncharacterized protein); CDV36_006057 (Zn(2)-C6 fungal-type domain-containing protein); CDV36_005804 (Eburicol 14-alpha-demethylase); CDV36_005605 (Uncharacterized protein); CDV36_005512 (Uncharacterized protein); CDV36_005256 (Uncharacterized protein); CDV36_004354 (C-8 sterol isomerase); CDV36_003413 (Epimerase domain-containing protein); CDV36_003581 (FAD-binding PCMH-type domain-containing protein); CDV36_003383 (3Beta_HSD domain-containing protein); CDV36_002974 (Uncharacterized protein); CDV36_002104 (Methyltransf_11 domain-containing protein); CDV36_001759 (Uncharacterized protein); CDV36_000668 (Terpene cyclase/mutase family member); CDV36_000349 (Fatty acid hydroxylase domain-containing protein) -> Steroid biosynthesis, and Steroid hydroxylase activity
CDV36_015874 (Putative Delta(7)-sterol 5(6)-desaturase); CDV36_015718 (FAD-binding PCMH-type domain-containing protein); CDV36_015404 (Putative squalene synthase); CDV36_015508 (Fatty acid hydroxylase domain-containing protein); CDV36_014842 (Fatty acid hydroxylase domain-containing protein); CDV36_013532 (Delta(14)-sterol reductase); CDV36_013048 (Uncharacterized protein); CDV36_011375 (Sterol 24-C-methyltransferase); CDV36_011256 (Fatty acid hydroxylase domain-containing protein); CDV36_011491 (3Beta_HSD domain-containing protein); CDV36_010867 (Uncharacterized protein); CDV36_010332 (Methyltransf_11 domain-containing protein); CDV36_009351 (Eburicol 14-alpha-demethylase); CDV36_007928 (Uncharacterized protein); CDV36_007669 (Uncharacterized protein); CDV36_006319 (Uncharacterized protein); CDV36_005804 (Eburicol 14-alpha-demethylase); CDV36_005605 (Uncharacterized protein); CDV36_005512 (Uncharacterized protein); CDV36_004354 (C-8 sterol isomerase); CDV36_003581 (FAD-binding PCMH-type domain-containing protein); CDV36_003383 (3Beta_HSD domain-containing protein); CDV36_002974 (Uncharacterized protein); CDV36_002104 (Methyltransf_11 domain-containing protein); CDV36_001759 (Uncharacterized protein); CDV36_000668 (Terpene cyclase/mutase family member); CDV36_000349 (Fatty acid hydroxylase domain-containing protein) -> Steroid biosynthesis
CDV36_015874 (Putative Delta(7)-sterol 5(6)-desaturase); CDV36_015404 (Putative squalene synthase); CDV36_015508 (Fatty acid hydroxylase domain-containing protein); CDV36_014842 (Fatty acid hydroxylase domain-containing protein); CDV36_013048 (Uncharacterized protein); CDV36_011375 (Sterol 24-C-methyltransferase); CDV36_011256 (Fatty acid hydroxylase domain-containing protein); CDV36_011491 (3Beta_HSD domain-containing protein); CDV36_010867 (Uncharacterized protein); CDV36_009351 (Eburicol 14-alpha-demethylase); CDV36_007669 (Uncharacterized protein); CDV36_006319 (Uncharacterized protein); CDV36_005804 (Eburicol 14-alpha-demethylase); CDV36_005512 (Uncharacterized protein); CDV36_004354 (C-8 sterol isomerase); CDV36_003383 (3Beta_HSD domain-containing protein); CDV36_002974 (Uncharacterized protein); CDV36_002104 (Methyltransf_11 domain-containing protein); CDV36_001759 (Uncharacterized protein); CDV36_000668 (Terpene cyclase/mutase family member); CDV36_000349 (Fatty acid hydroxylase domain-containing protein) -> Steroid biosynthesis
CDV36_015874 (Putative Delta(7)-sterol 5(6)-desaturase); CDV36_015404 (Putative squalene synthase); CDV36_014842 (Fatty acid hydroxylase domain-containing protein); CDV36_011375 (Sterol 24-C-methyltransferase); CDV36_011256 (Fatty acid hydroxylase domain-containing protein); CDV36_011491 (3Beta_HSD domain-containing protein); CDV36_009351 (Eburicol 14-alpha-demethylase); CDV36_007669 (Uncharacterized protein); CDV36_005804 (Eburicol 14-alpha-demethylase); CDV36_005512 (Uncharacterized protein); CDV36_004354 (C-8 sterol isomerase); CDV36_003383 (3Beta_HSD domain-containing protein); CDV36_002104 (Methyltransf_11 domain-containing protein); CDV36_001759 (Uncharacterized protein); CDV36_000668 (Terpene cyclase/mutase family member); CDV36_000349 (Fatty acid hydroxylase domain-containing protein) -> Steroid biosynthesis
CDV36_015404 (Putative squalene synthase); CDV36_011256 (Fatty acid hydroxylase domain-containing protein); CDV36_005512 (Uncharacterized protein); CDV36_003383 (3Beta_HSD domain-containing protein); CDV36_000349 (Fatty acid hydroxylase domain-containing protein) -> Fatty acid hydroxylase, and Squalene/phytoene synthase, conserved site
CDV36_015874 (Putative Delta(7)-sterol 5(6)-desaturase); CDV36_014842 (Fatty acid hydroxylase domain-containing protein); CDV36_011375 (Sterol 24-C-methyltransferase); CDV36_009351 (Eburicol 14-alpha-demethylase); CDV36_004354 (C-8 sterol isomerase); CDV36_001759 (Uncharacterized protein) -> Mixed, incl. Fatty acid hydroxylase, and delta14-sterol reductase activity
CDV36_015508 (Fatty acid hydroxylase domain-containing protein); CDV36_013048 (Uncharacterized protein); CDV36_010867 (Uncharacterized protein); CDV36_006319 (Uncharacterized protein); CDV36_002974 (Uncharacterized protein) -> C-22 sterol desaturase activity, and Squalene epoxidase
CDV36_012895 (Uncharacterized protein); CDV36_008273 (Ceramide very long chain fatty acid hydroxylase); CDV36_008003 (Uncharacterized protein); CDV36_004381 (Uncharacterized protein); CDV36_000555 (Uncharacterized protein) -> Mixed, incl. Protein of unknown function (DUF1295), and Sterol homeostasis
CDV36_015861 (Uncharacterized protein); CDV36_015816 (Uncharacterized protein); CDV36_014915 (Uncharacterized protein); CDV36_012993 (Uncharacterized protein); CDV36_002749 (Uncharacterized protein) -> PD-(D/E)XK nuclease-like
CDV36_016620 (Uncharacterized protein); CDV36_016223 (Uncharacterized protein); CDV36_015648 (Uncharacterized protein); CDV36_015529 (Uncharacterized protein); CDV36_014617 (Uncharacterized protein); CDV36_014005 (Uncharacterized protein); CDV36_013774 (Uncharacterized protein); CDV36_012222 (DUF3533 domain-containing protein); CDV36_011349 (Uncharacterized protein); CDV36_010904 (Uncharacterized protein); CDV36_010849 (Uncharacterized protein); CDV36_006902 (Uncharacterized protein); CDV36_005806 (Uncharacterized protein); CDV36_004092 (Uncharacterized protein); CDV36_003334 (Uncharacterized protein); CDV36_002774 (Uncharacterized protein); CDV36_000422 (Uncharacterized protein); CDV36_000423 (Uncharacterized protein) -> Mixed, incl. Methyltransferase domain, and Domain of unknown function DUF3533
CDV36_016620 (Uncharacterized protein); CDV36_015648 (Uncharacterized protein); CDV36_015529 (Uncharacterized protein); CDV36_014005 (Uncharacterized protein); CDV36_013774 (Uncharacterized protein); CDV36_012222 (DUF3533 domain-containing protein); CDV36_010904 (Uncharacterized protein); CDV36_010849 (Uncharacterized protein); CDV36_006902 (Uncharacterized protein); CDV36_002774 (Uncharacterized protein); CDV36_000422 (Uncharacterized protein); CDV36_000423 (Uncharacterized protein) -> Mixed, incl. Methyltransferase domain, and Domain of unknown function DUF3533
CDV36_015529 (Uncharacterized protein); CDV36_014005 (Uncharacterized protein); CDV36_013774 (Uncharacterized protein); CDV36_010904 (Uncharacterized protein); CDV36_006902 (Uncharacterized protein); CDV36_002774 (Uncharacterized protein) -> Mixed, incl. Methyltransferase domain, and Methyltransferase domain
CDV36_015677 (Uncharacterized protein); CDV36_015585 (Acyl_transf_3 domain-containing protein); CDV36_012990 (Uncharacterized protein); CDV36_004854 (MFS domain-containing protein); CDV36_002119 (HET domain-containing protein) -> Acyltransferase family, and PD-(D/E)XK nuclease-like
CDV36_014618 (Uncharacterized protein); CDV36_007221 (Uncharacterized protein); CDV36_005189 (Uncharacterized protein); CDV36_003314 (Uncharacterized protein); CDV36_001850 (Uncharacterized protein); CDV36_000366 (Uncharacterized protein) -> Mixed, incl. Methyltransferase domain, and Methyltransferase domain
CDV36_016095 (Uncharacterized protein); CDV36_013093 (Uncharacterized protein); CDV36_011791 (Protein arginine methyltransferase NDUFAF7); CDV36_011212 (CIA30 domain-containing protein); CDV36_004177 (Uncharacterized protein); CDV36_000740 (Uncharacterized protein) -> NADH dehydrogenase complex assembly
CDV36_016249 (Uncharacterized protein); CDV36_011328 (Uncharacterized protein); CDV36_008345 (Methyltranfer_dom domain-containing protein); CDV36_008254 (ABC transporter domain-containing protein); CDV36_001054 (Uncharacterized protein) -> Mixed, incl. GAT domain superfamily, and Methyltransferase domain
CDV36_015924 (Uncharacterized protein); CDV36_015707 (Uncharacterized protein); CDV36_015324 (Uncharacterized protein); CDV36_012847 (Amidase domain-containing protein); CDV36_012543 (Uncharacterized protein); CDV36_011834 (Uncharacterized protein); CDV36_011035 (Uncharacterized protein); CDV36_010893 (Uncharacterized protein); CDV36_007234 (Uncharacterized protein); CDV36_003680 (Uncharacterized protein); CDV36_003328 (LigB domain-containing protein); CDV36_002762 (Uncharacterized protein); CDV36_001503 (Uncharacterized protein); CDV36_001192 (Uncharacterized protein) -> Mixed, incl. Protein of unknown function DUF4246, and PD-(D/E)XK nuclease-like
CDV36_013435 (Uncharacterized protein); CDV36_010861 (Cupin_3 domain-containing protein); CDV36_008823 (Uncharacterized protein); CDV36_002114 (Fungal_trans domain-containing protein); CDV36_001182 (Uncharacterized protein) -> Acetate kinase EutQ, and TRP channels
CDV36_015924 (Uncharacterized protein); CDV36_015707 (Uncharacterized protein); CDV36_012543 (Uncharacterized protein); CDV36_007234 (Uncharacterized protein); CDV36_001192 (Uncharacterized protein) -> PD-(D/E)XK nuclease-like
CDV36_016551 (Uncharacterized protein); CDV36_016444 (Uncharacterized protein); CDV36_016428 (Uncharacterized protein); CDV36_015382 (Uncharacterized protein); CDV36_015455 (LITAF domain-containing protein); CDV36_015056 (Uncharacterized protein); CDV36_014823 (Zds_C domain-containing protein); CDV36_014835 (LITAF domain-containing protein); CDV36_014364 (Uncharacterized protein); CDV36_014474 (Uncharacterized protein); CDV36_014061 (Uncharacterized protein); CDV36_013694 (Uncharacterized protein); CDV36_013752 (Zn(2)-C6 fungal-type domain-containing protein); CDV36_013675 (WSC domain-containing protein); CDV36_013314 (LITAF domain-containing protein); CDV36_012848 (Uncharacterized protein); CDV36_012756 (WSC domain-containing protein); CDV36_012658 (WSC domain-containing protein); CDV36_012553 (Uncharacterized protein); CDV36_012139 (Uncharacterized protein); CDV36_011489 (Uncharacterized protein); CDV36_011391 (Uncharacterized protein); CDV36_011014 (Uncharacterized protein); CDV36_010946 (Uncharacterized protein); CDV36_010818 (Uncharacterized protein); CDV36_010709 (SnoaL-like domain-containing protein); CDV36_010486 (Uncharacterized protein); CDV36_009690 (Uncharacterized protein); CDV36_008936 (WSC domain-containing protein); CDV36_008938 (Uncharacterized protein); CDV36_008548 (Uncharacterized protein); CDV36_008319 (DUF1996 domain-containing protein); CDV36_008232 (Uncharacterized protein); CDV36_008259 (Uncharacterized protein); CDV36_008123 (TauD domain-containing protein); CDV36_007649 (WSC domain-containing protein); CDV36_007218 (SnoaL-like domain-containing protein); CDV36_007114 (Uncharacterized protein); CDV36_007011 (Uncharacterized protein); CDV36_006892 (Alginate_lyase domain-containing protein); CDV36_006882 (Uncharacterized protein); CDV36_006555 (Uncharacterized protein); CDV36_005999 (Uncharacterized protein); CDV36_005706 (WSC domain-containing protein); CDV36_005369 (Amino_oxidase domain-containing protein); CDV36_005580 (Uncharacterized protein); CDV36_005224 (Amino_oxidase domain-containing protein); CDV36_005093 (Uncharacterized protein); CDV36_004736 (Uncharacterized protein); CDV36_004450 (Uncharacterized protein); CDV36_004027 (Uncharacterized protein); CDV36_003919 (Uncharacterized protein); CDV36_003999 (Uncharacterized protein); CDV36_002904 (LITAF domain-containing protein); CDV36_002811 (Uncharacterized protein); CDV36_002597 (Uncharacterized protein); CDV36_000756 (Uncharacterized protein); CDV36_000479 (Uncharacterized protein); CDV36_000348 (LITAF domain-containing protein); CDV36_000002 (Uncharacterized protein) -> Mixed, incl. PCNA-Dependent Long Patch Base Excision Repair, and Carbohydrate-binding WSC
CDV36_016551 (Uncharacterized protein); CDV36_016444 (Uncharacterized protein); CDV36_016428 (Uncharacterized protein); CDV36_015382 (Uncharacterized protein); CDV36_015455 (LITAF domain-containing protein); CDV36_015056 (Uncharacterized protein); CDV36_014823 (Zds_C domain-containing protein); CDV36_014835 (LITAF domain-containing protein); CDV36_014364 (Uncharacterized protein); CDV36_014474 (Uncharacterized protein); CDV36_014061 (Uncharacterized protein); CDV36_013694 (Uncharacterized protein); CDV36_013752 (Zn(2)-C6 fungal-type domain-containing protein); CDV36_013675 (WSC domain-containing protein); CDV36_013314 (LITAF domain-containing protein); CDV36_012848 (Uncharacterized protein); CDV36_012756 (WSC domain-containing protein); CDV36_012658 (WSC domain-containing protein); CDV36_012553 (Uncharacterized protein); CDV36_012139 (Uncharacterized protein); CDV36_011014 (Uncharacterized protein); CDV36_010946 (Uncharacterized protein); CDV36_010709 (SnoaL-like domain-containing protein); CDV36_010486 (Uncharacterized protein); CDV36_009690 (Uncharacterized protein); CDV36_008936 (WSC domain-containing protein); CDV36_008938 (Uncharacterized protein); CDV36_008548 (Uncharacterized protein); CDV36_008319 (DUF1996 domain-containing protein); CDV36_008232 (Uncharacterized protein); CDV36_008259 (Uncharacterized protein); CDV36_007649 (WSC domain-containing protein); CDV36_007218 (SnoaL-like domain-containing protein); CDV36_007114 (Uncharacterized protein); CDV36_007011 (Uncharacterized protein); CDV36_006882 (Uncharacterized protein); CDV36_006555 (Uncharacterized protein); CDV36_005999 (Uncharacterized protein); CDV36_005706 (WSC domain-containing protein); CDV36_005369 (Amino_oxidase domain-containing protein); CDV36_005580 (Uncharacterized protein); CDV36_005224 (Amino_oxidase domain-containing protein); CDV36_005093 (Uncharacterized protein); CDV36_004736 (Uncharacterized protein); CDV36_004450 (Uncharacterized protein); CDV36_004027 (Uncharacterized protein); CDV36_003919 (Uncharacterized protein); CDV36_003999 (Uncharacterized protein); CDV36_002904 (LITAF domain-containing protein); CDV36_002811 (Uncharacterized protein); CDV36_002597 (Uncharacterized protein); CDV36_000756 (Uncharacterized protein); CDV36_000479 (Uncharacterized protein); CDV36_000348 (LITAF domain-containing protein); CDV36_000002 (Uncharacterized protein) -> Mixed, incl. PCNA-Dependent Long Patch Base Excision Repair, and Carbohydrate-binding WSC
CDV36_016551 (Uncharacterized protein); CDV36_016428 (Uncharacterized protein); CDV36_015382 (Uncharacterized protein); CDV36_015455 (LITAF domain-containing protein); CDV36_015056 (Uncharacterized protein); CDV36_014823 (Zds_C domain-containing protein); CDV36_014835 (LITAF domain-containing protein); CDV36_014364 (Uncharacterized protein); CDV36_014474 (Uncharacterized protein); CDV36_013694 (Uncharacterized protein); CDV36_013675 (WSC domain-containing protein); CDV36_013314 (LITAF domain-containing protein); CDV36_012848 (Uncharacterized protein); CDV36_012756 (WSC domain-containing protein); CDV36_012658 (WSC domain-containing protein); CDV36_012139 (Uncharacterized protein); CDV36_011014 (Uncharacterized protein); CDV36_010946 (Uncharacterized protein); CDV36_010709 (SnoaL-like domain-containing protein); CDV36_010486 (Uncharacterized protein); CDV36_008936 (WSC domain-containing protein); CDV36_008938 (Uncharacterized protein); CDV36_008548 (Uncharacterized protein); CDV36_008319 (DUF1996 domain-containing protein); CDV36_008232 (Uncharacterized protein); CDV36_008259 (Uncharacterized protein); CDV36_007649 (WSC domain-containing protein); CDV36_007218 (SnoaL-like domain-containing protein); CDV36_007114 (Uncharacterized protein); CDV36_007011 (Uncharacterized protein); CDV36_006882 (Uncharacterized protein); CDV36_006555 (Uncharacterized protein); CDV36_005706 (WSC domain-containing protein); CDV36_005369 (Amino_oxidase domain-containing protein); CDV36_005580 (Uncharacterized protein); CDV36_005224 (Amino_oxidase domain-containing protein); CDV36_005093 (Uncharacterized protein); CDV36_004736 (Uncharacterized protein); CDV36_004450 (Uncharacterized protein); CDV36_004027 (Uncharacterized protein); CDV36_003919 (Uncharacterized protein); CDV36_003999 (Uncharacterized protein); CDV36_002904 (LITAF domain-containing protein); CDV36_002811 (Uncharacterized protein); CDV36_002597 (Uncharacterized protein); CDV36_000756 (Uncharacterized protein); CDV36_000479 (Uncharacterized protein); CDV36_000348 (LITAF domain-containing protein); CDV36_000002 (Uncharacterized protein) -> Mixed, incl. PCNA-Dependent Long Patch Base Excision Repair, and Carbohydrate-binding WSC
CDV36_016551 (Uncharacterized protein); CDV36_015382 (Uncharacterized protein); CDV36_015455 (LITAF domain-containing protein); CDV36_015056 (Uncharacterized protein); CDV36_014823 (Zds_C domain-containing protein); CDV36_014835 (LITAF domain-containing protein); CDV36_014364 (Uncharacterized protein); CDV36_013675 (WSC domain-containing protein); CDV36_013314 (LITAF domain-containing protein); CDV36_012848 (Uncharacterized protein); CDV36_012756 (WSC domain-containing protein); CDV36_012658 (WSC domain-containing protein); CDV36_012139 (Uncharacterized protein); CDV36_011014 (Uncharacterized protein); CDV36_010946 (Uncharacterized protein); CDV36_010709 (SnoaL-like domain-containing protein); CDV36_010486 (Uncharacterized protein); CDV36_008936 (WSC domain-containing protein); CDV36_008938 (Uncharacterized protein); CDV36_008548 (Uncharacterized protein); CDV36_008319 (DUF1996 domain-containing protein); CDV36_008232 (Uncharacterized protein); CDV36_008259 (Uncharacterized protein); CDV36_007649 (WSC domain-containing protein); CDV36_007218 (SnoaL-like domain-containing protein); CDV36_007114 (Uncharacterized protein); CDV36_007011 (Uncharacterized protein); CDV36_006882 (Uncharacterized protein); CDV36_005706 (WSC domain-containing protein); CDV36_005580 (Uncharacterized protein); CDV36_005224 (Amino_oxidase domain-containing protein); CDV36_005093 (Uncharacterized protein); CDV36_004736 (Uncharacterized protein); CDV36_004450 (Uncharacterized protein); CDV36_004027 (Uncharacterized protein); CDV36_003919 (Uncharacterized protein); CDV36_003999 (Uncharacterized protein); CDV36_002904 (LITAF domain-containing protein); CDV36_002811 (Uncharacterized protein); CDV36_000756 (Uncharacterized protein); CDV36_000479 (Uncharacterized protein); CDV36_000348 (LITAF domain-containing protein); CDV36_000002 (Uncharacterized protein) -> Mixed, incl. Carbohydrate-binding WSC, and PCNA-Dependent Long Patch Base Excision Repair
CDV36_016551 (Uncharacterized protein); CDV36_015382 (Uncharacterized protein); CDV36_015455 (LITAF domain-containing protein); CDV36_015056 (Uncharacterized protein); CDV36_014835 (LITAF domain-containing protein); CDV36_014364 (Uncharacterized protein); CDV36_013675 (WSC domain-containing protein); CDV36_013314 (LITAF domain-containing protein); CDV36_012756 (WSC domain-containing protein); CDV36_012658 (WSC domain-containing protein); CDV36_012139 (Uncharacterized protein); CDV36_011014 (Uncharacterized protein); CDV36_010946 (Uncharacterized protein); CDV36_010709 (SnoaL-like domain-containing protein); CDV36_010486 (Uncharacterized protein); CDV36_008936 (WSC domain-containing protein); CDV36_008938 (Uncharacterized protein); CDV36_008548 (Uncharacterized protein); CDV36_008232 (Uncharacterized protein); CDV36_008259 (Uncharacterized protein); CDV36_007649 (WSC domain-containing protein); CDV36_007218 (SnoaL-like domain-containing protein); CDV36_007114 (Uncharacterized protein); CDV36_007011 (Uncharacterized protein); CDV36_005706 (WSC domain-containing protein); CDV36_005580 (Uncharacterized protein); CDV36_005224 (Amino_oxidase domain-containing protein); CDV36_005093 (Uncharacterized protein); CDV36_004450 (Uncharacterized protein); CDV36_004027 (Uncharacterized protein); CDV36_003999 (Uncharacterized protein); CDV36_002904 (LITAF domain-containing protein); CDV36_002811 (Uncharacterized protein); CDV36_000756 (Uncharacterized protein); CDV36_000479 (Uncharacterized protein); CDV36_000348 (LITAF domain-containing protein); CDV36_000002 (Uncharacterized protein) -> Mixed, incl. Carbohydrate-binding WSC, and PCNA-Dependent Long Patch Base Excision Repair
